Heme A biosynthesis in Jannaschia pohangensis

Class: Porphyrin-containing compound metabolism. Proteins placed by automatic annotation (unreviewed entries).

Sub-pathway: heme A from heme O
Step 1 of 1: heme a synthase (EC 1.17.99.9). Genes: ctaA (SAMN04488095_0171, A0A1I3GES9)
  Fe(II)-heme o + 2 A + H2O = Fe(II)-heme a + 2 AH2 [RHEA:63388]
